# A0A3L6EPR1
Organism: Zea mays

Receptors in cell-cell communication lists:
1. A0A3L6DCB3: listed by PlantPhoneDB; from orthologs
2. A0A3L6DCT9: listed by PlantPhoneDB; from orthologs
3. A0A3L6DIG4: listed by PlantPhoneDB; from orthologs
4. A0A3L6FSD5: listed by PlantPhoneDB; from orthologs
5. LOC100193715: listed by PlantPhoneDB; from orthologs
6. LOC103639167: listed by PlantPhoneDB; from orthologs
7. LOC103645929: listed by PlantPhoneDB; from orthologs